Carbohydrate-active enzymes of one genome, by CAZy family (locus or protein name [GenBank protein]).
Glycoside Hydrolases (GH) in 86 proteins; GlycosylTransferases (GT) in 47 proteins; Polysaccharide Lyases (PL) in 7 proteins; Carbohydrate Esterases (CE) in 5 proteins; Auxiliary Activitys (AA) in 1 proteins; Carbohydrate-Binding Modules (CBM) in 21 proteins

GH1 (9): HVY70_18600 [QMF99024.1]; HVY70_09245 (AscB) [QMF97299.1]; HVY70_05085 [QMF96538.1]; HVY70_06165 [QMF96743.1]; HVY70_04490 [QMF96432.1]; HVY70_12645 [QMF97910.1]; HVY70_07775 [QMF97031.1]; HVY70_06055 [QMF96722.1]; HVY70_20600 [QMF99384.1]
GH2 (1): HVY70_13195 [QMF98014.1]
GH3 (4): HVY70_11040 [QMF97617.1]; HVY70_16140 [QMF98563.1]; HVY70_09285 (BglX) [QMF97307.1]; HVY70_16865 (NagZ) (fragment) [QMG00964.1]
GH4 (6): HVY70_00450 [QMF95671.1]; HVY70_16275 [QMF98590.1]; HVY70_10045 [QMF97448.1]; HVY70_00100 [QMF95609.1]; HVY70_25385 [QMG00269.1]; HVY70_26035 [QMG00391.1]
GH5+CBM35 (1): HVY70_06050 [QMG00848.1]
GH8 (2): HVY70_01180 (BcsZ) [QMF95810.1]; HVY70_01125 [QMF95799.1]
GH13 (6): HVY70_14385 (TreY) [QMF98235.1]; HVY70_12395 [QMF97864.1]; HVY70_10355 (AmyA) [QMF97497.1]; HVY70_00860 [QMF95750.1]; HVY70_12365 [QMF97858.1]; HVY70_25375 (TreC) [QMG00267.1]
GH18 (1): HVY70_16505 [QMF98636.1]
GH18+CBM5 (2): HVY70_24100 [QMG00033.1]; HVY70_20055 [QMF99283.1]
GH19 (1): HVY70_07175 [QMF96918.1]
GH19+CBM73 (1): HVY70_22950 [QMF99814.1]
GH23 (7): HVY70_11020 (EmtA) [QMF97613.1]; HVY70_12125 [QMF97811.1]; HVY70_04105 (MltC) [QMF96358.1]; HVY70_07405 (MltF) [QMF96959.1]; HVY70_26295 [QMG00440.1]; HVY70_24250 (SltY) [QMG00062.1]; HVY70_07280 [QMG00862.1]
GH23+CBM50+CBM50 (1): HVY70_22775 (MltD) [QMF99787.1]
GH24 (3): HVY70_01240 [QMF95821.1]; HVY70_14130 [QMG00938.1]; HVY70_20940 [QMG01013.1]
GH28 (2): HVY70_22260 [QMF99694.1]; HVY70_20735 [QMF99410.1]
GH31 (2): HVY70_18575 [QMF99019.1]; HVY70_00440 (YicI) [QMF95669.1]
GH32 (2): HVY70_05000 [QMF96524.1]; HVY70_20575 [QMF99380.1]
GH33 (1): HVY70_13335 [QMF98040.1]
GH36 (1): HVY70_27775 [QMG00700.1]
GH37 (2): HVY70_01250 (TreF) [QMF95823.1]; HVY70_11025 [QMF97614.1]
GH42 (1): HVY70_21480 [QMF99545.1]
GH43 (1): HVY70_23505 [QMF99918.1]
GH43+CBM91 (3): HVY70_15815 [QMF98503.1]; HVY70_03175 [QMF96187.1]; HVY70_03630 [QMF96272.1]
GH53 (1): HVY70_21485 [QMF99546.1]
GH77 (1): HVY70_01800 (MalQ) [QMF95927.1]
GH78 (1): HVY70_14855 [QMF98322.1]
GH88 (1): HVY70_27855 [QMG00716.1]
GH91 (1): HVY70_27745 [QMG00694.1]
GH102 (1): HVY70_05445 (MltA) [QMF96606.1]
GH103 (1): HVY70_06250 (MltB) [QMF96760.1]
GH105 (1): HVY70_10520 [QMF97522.1]
GH108 (2): HVY70_15560 [QMF98457.1]; HVY70_24110 [QMG00035.1]
GH127 (1): HVY70_08395 [QMF97139.1]
GH186 (2): HVY70_17115 (MdoG) [QMF98748.1]; HVY70_15150 [QMF98377.1]
GHnc (5): HVY70_15995 [QMF98536.1]; HVY70_03875 (fragment) [QMF96315.1]; HVY70_00865 [QMF95751.1]; HVY70_29255 [QMG01239.1]; HVY70_16915 (YceG) [QMF98712.1]
GT2 (12): HVY70_09735 [QMF97389.1]; HVY70_06650 [QMF96826.1]; HVY70_00650 [QMF95710.1]; HVY70_00660 [QMF95712.1]; HVY70_01465 (ArnC) [QMF95862.1]; HVY70_01105 (BcsA) [QMF95796.1]; HVY70_09725 [QMF97387.1]; HVY70_17110 (MdoH) [QMF98747.1]; HVY70_01170 (BcsA) [QMF95808.1]; HVY70_00725 [QMF95725.1]; HVY70_09710 [QMF97384.1]; HVY70_22615 [QMF99758.1]
GT4 (9): HVY70_09715 [QMF97385.1]; HVY70_09820 [QMF97405.1]; HVY70_00670 [QMF95714.1]; HVY70_09720 [QMF97386.1]; HVY70_09825 [QMF97406.1]; HVY70_17820 [QMF98876.1]; HVY70_00665 [QMF95713.1]; HVY70_22620 [QMF99759.1]; HVY70_22625 [QMF99760.1]
GT4+GT4 (1): HVY70_09815 [QMF97404.1]
GT5 (1): HVY70_01725 (GlgA) [QMF95912.1]
GT9 (5): HVY70_00675 (RfaQ) [QMF95715.1]; HVY70_00700 (RfaC) [QMF95720.1]; HVY70_00705 (RfaF) [QMF95721.1]; HVY70_00685 [QMF95717.1]; HVY70_16555 [QMG00960.1]
GT19 (1): HVY70_22970 (LpxB) [QMF99818.1]
GT20 (1): HVY70_10500 (OtsA) [QMF97518.1]
GT26 (1): HVY70_27225 (RffM) [QMG00604.1]
GT28 (1): HVY70_23605 (MurG) [QMF99938.1]
GT30 (1): HVY70_00655 (WaaA) [QMF95711.1]
GT35 (2): HVY70_01730 (GlgP) [QMF95913.1]; HVY70_01795 (MalP) [QMF95926.1]
GT51 (4): HVY70_07590 (PbpC) [QMF96995.1]; HVY70_02630 (MtgA) [QMF96086.1]; HVY70_01835 (MrcA) [QMF95934.1]; HVY70_23135 (MrcB) [QMF99849.1]
GT56 (1): HVY70_27235 [QMG00606.1]
GT73 (1): HVY70_00695 [QMF95719.1]
GT83 (1): HVY70_01480 (ArnT) [QMF95865.1]
GT84+GH189+GH94 (1): HVY70_06630 [QMF96823.1]
GT119 (2): HVY70_23610 (FtsW) [QMF99939.1]; HVY70_19675 (MrdB) [QMF99216.1]
GT120 (1): HVY70_27230 (WzyE) [QMG00605.1]
GT121 (1): HVY70_00690 [QMF95718.1]
PL2 (1): HVY70_17425 [QMF98804.1]
PL9 (1): HVY70_28160 [QMG00770.1]
PL17 (1): HVY70_10880 [QMF97594.1]
PL22 (2): HVY70_04975 [QMF96519.1]; HVY70_05010 [QMG00840.1]
PL38 (2): HVY70_10885 [QMF97595.1]; HVY70_10910 [QMG00905.1]
CE4 (1): HVY70_17485 (PuuE) [QMF98815.1]
CE8 (2): HVY70_15010 [QMF98350.1]; HVY70_18900 [QMF99078.1]
CE9 (1): HVY70_19515 (NagA) [QMF99192.1]
CE11 (1): HVY70_23575 (LpxC) [QMF99932.1]
AA10+CBM73 (1): HVY70_25345 (GbpA) [QMG00262.1]
CBM34+GH13 (1): HVY70_22025 (MalZ) [QMG01023.1]
CBM41+CBM48+GH13 (1): HVY70_23150 (PulA) [QMF99852.1]
CBM48+GH13 (4): HVY70_01715 (GlgX) [QMF95910.1]; HVY70_14390 (TreZ) [QMF98236.1]; HVY70_01710 (GlgB) [QMF95909.1]; HVY70_14380 (GlgX) [QMF98234.1]
CBM50 (4): HVY70_17590 (LysM) [QMF98834.1]; HVY70_05760 (NlpD) [QMF96667.1]; HVY70_10615 (MepM) [QMF97541.1]; HVY70_04580 [QMF96448.1]
CBMnc (1): HVY70_11770 [QMF97746.1]

This is Klebsiella oxytoca RHB30-C02.